Organism: Pycnococcus provasolii. Proteins placed by automatic annotation (unreviewed entries).

Sub-pathway: acetoacetate from (S)-3-hydroxy-3-methylglutaryl-CoA
Step 1 of 1: hydroxymethylglutaryl-CoA lyase (EC 4.1.3.4). Genes: PPROV_000748700 (A0A830HSM4)
  (3S)-3-hydroxy-3-methylglutaryl-CoA = acetoacetate + acetyl-CoA [RHEA:24404]

Pathway: (S)-3-hydroxy-3-methylglutaryl-CoA degradation (metabolic intermediate metabolism) in Pycnococcus provasolii.
